L-leucine biosynthesis in Flavobacterium beibuense F44-8

Class: Amino-acid biosynthesis. Proteins placed by automatic annotation (unreviewed entries).

Sub-pathway: L-leucine from 3-methyl-2-oxobutanoate
Step 4 of 4: branched-chain-amino-acid transaminase (EC 2.6.1.42). Genes: Q763_05195 (A0A0A2LQC0)
  L-leucine + 2-oxoglutarate = 4-methyl-2-oxopentanoate + L-glutamate [RHEA:18321]
  L-isoleucine + 2-oxoglutarate = (S)-3-methyl-2-oxopentanoate + L-glutamate [RHEA:24801]
  L-valine + 2-oxoglutarate = 3-methyl-2-oxobutanoate + L-glutamate [RHEA:24813]
Step 4 of 4: branched-chain-amino-acid transaminase (EC 2.6.1.42). Genes: Q763_09640 (A0A0A2LNM4)
  L-isoleucine + 2-oxoglutarate = (S)-3-methyl-2-oxopentanoate + L-glutamate [RHEA:24801]
  L-leucine + 2-oxoglutarate = 4-methyl-2-oxopentanoate + L-glutamate [RHEA:18321]
  L-valine + 2-oxoglutarate = 3-methyl-2-oxobutanoate + L-glutamate [RHEA:24813]
